glucose and glucose-1-phosphate degradation

Organism: Ananas comosus
Source: PineappleCyc enzyme list, placed on PMN pathways by enzyme name (computationally predicted pathway/genome database)

Identifier: GLUCOSE1PMETAB-PWY
Pathway class: Sugar Degradation
Linked pathways: α-D-glucopyranose 1-phosphate -> glycogen degradation I -> D-galactose degradation I (Leloir pathway)
Evidence in the reference record: experimental

Summary (from the reference record of this pathway):
General Background

It is well known that Escherichia coli can use glucose as a sole source of carbon and energy. The D isomer of glucose is widely found in nature and the β-D-glucopyranose anomer is predominant in aqueous solution [Franks87]. Exogenous β-D-glucopyranose enters the cell through outer membrane porins and is then actively transported into the cell via the inner membrane phosphotransferase system (PTS) which transforms it into β-D-glucose 6-phosphate as it crosses the cell membrane. β-D-glucose 6-phosphate is also produced biosynthetically during gluconeogenesis. β-D-glucose 6-phosphate is one of the basic precursor metabolites for biosynthetic pathways. It is also a substrate for the central degradative pathways glycolysis and the pentose phosphate cycle.

Escherichia coli can also grow on exogenously supplied glucose-1-phosphate (minimal medium containing glucose 1-phosphate) as sole carbon source [PMID 1648777]. Endogenous α-D-glucopyranose 1-phosphate is an intermediate in the metabolism of glycogen and D-galactose. It is a building block for the sugar nucleotide UDP-α-D-glucose, which is used in some biosynthetic pathways. Reviewed by Mayer, C. and W. Boos in [ECOSAL] (see below).

About This Pathway

The dashed line connecting D-glucose with β-D-glucopyranose is meant to show that the pathway is possible, but incompletely defined. The anomeric form (α or β) of the D-glucose product of EC 3.1.3.10 is not specified by the EC and it was not found in the literature for the indicated phosphatases. However, if α-D-glucopyranose is produced, it may either spontaneously convert to β-D-glucopyranose, or Escherichia coli aldose-1-epimerase (mutarotase, EC 5.1.3.3) could convert it to β-D-glucopyranose [PMID 7966338] and in [PMID 4711601].

Substrates β-D-glucopyranose and α-D-glucopyranose 1-phosphate may be derived from exogenous sources, or endogenously produced, as indicated by the input pathway links. In general, the ability to utilize sugars and their modes of utilization are strain-dependent in Escherichia coli.

Exogenous β-D-glucopyranose uptake via the PTS curbs the utilization of other exogenous sugars, which is known as the glucose effect. This effect is lost if β-D-glucopyranose becomes limiting. Under these conditions β-D-glucopyranose can also enter the cell without phosphorylation, via outer membrane porins and the Mgl ABC transporter (not shown).

Endogenous β-D-glucopyranose can be produced by pathways for the degradation of glucose-containing disaccharides such as maltose (see pathway glycogen degradation I) α,α-trehalose, α-lactose and melibiose, as shown in the pathway links. In contrast to exogenous β-D-glucopyranose which is phosphorylated by the PTS, endogenous β-D-glucopyranose is phosphorylated by glucokinase before entering central metabolism, as shown in the pathway links (in [PMID 9023215]). More recently, a role for glucokinase and glucose in a complex regulatory mechanism for maltose utilization involving Glk, MalT, Mlc and PtsG has been proposed [PMID 19028900].

It is possible that high levels of β-D-glucopyranose could accumulate inside the cell under certain conditions. It has been shown that the maltose acetyltransferase product of gene maa efficiently acetylates both maltose and β-D-glucopyranose (not shown). Evidence suggests that acetylation could be a detoxification mechanism in which acetylated β-D-glucopyranose diffuses from the cell [PMID 7012137, 1856235].

There is evidence that β-D-glucopyranose can be oxidized to D-glucono-1,5-lactone (glucono-δ-lactone) by inner membrane glucose dehydrogenase. However, the fate of the D-glucono-1,5-lactone remains unclear. It has been reported that membrane vesicles from glucose-grown Escherichia coli oxidized glucose to gluconate in the presence of pyrroloquinoline quinone, a cofactor for glucose dehydrogenase [PMID 3926746]. A gluconolactonase (EC 3.1.1.17) has been partially characterized in Escherichia coli, but its D-gluconate product was not specifically identified [PMID 4625870] and no gene encoding this enzyme has been identified. D-gluconate can be degraded by a glucose utilization pathway that was described early [PMID 14882337], as shown in the pathway link. In addition, more recent work suggested possible excretion of D-gluconate although this compound was not specifically identified [PMID 20215780].

α-D-glucopyranose 1-phosphate is reversibly converted by phosphoglucomutase to α-D-glucose 6-phosphate. α-D-glucopyranose 1-phosphate is used in glycogen biosynthesis (see glycogen biosynthesis I (from ADP-D-Glucose)) and is produced during glycogen degradation (see glycogen degradation I). α-D-glucose 6-phosphate may spontaneously convert to β-D-glucose 6-phosphate in the physiological pH range [PMID 14275652]. In addition, a glucose-6-phosphate 1-epimerase had been identified in Escherichia coli ATCC 9637 that could catalyze this production of β-D-glucose 6-phosphate.

Several phosphatases may catalyze the production of D-glucose (anomeric form unspecified) from α-D-glucopyranose 1-phosphate. The product of gene agp is a periplasmic enzyme that scavenges glucose and allows Escherichia coli to grow with glucose-1-phosphate as sole carbon source [PMID 1648777] and in [PMID 12782623].

Reviewed in Mayer, C. and W. Boos (2005) "Hexose/Pentose and Hexitol/Pentitol Metabolism." EcoSal module 3.4.1 [ECOSAL].

Reactions in order:
1. H2O + α-D-glucopyranose 1-phosphate => phosphate + D-glucopyranose (EC 3.1.3.10; GLUCOSE-1-PHOSPHAT-RXN; location: periplasm (sensu Gram-negative Bacteria), cytosol)
   no enzyme is linked to this step in the database
2. a ubiquinone [inner membrane (sensu Gram-negative Bacteria)] + D-glucopyranose [out] => a ubiquinol [inner membrane (sensu Gram-negative Bacteria)] + D-glucono-1,5-lactone [out] (EC 1.1.5.2; RXN0-6373; location: inner membrane (sensu Gram-negative Bacteria))
   enzyme: glucose dehydrogenase, encoded by Aco025285, Aco017465
3. D-glucono-1,5-lactone + H2O => H+ + D-gluconate (EC 3.1.1.17; GLUCONOLACT-RXN; spontaneous)
4. D-glucopyranose + ATP => D-glucopyranose 6-phosphate + ADP + H+ (EC 2.7.1.1, 2.7.1.2; GLUCOKIN-RXN)
   enzyme: hexokinase, encoded by Aco004997, Aco000407, Aco005298, Aco005979, Aco007526, Aco018795, Aco005636, Aco006497, Aco006314, Aco001975
   follows step 1
5. α-D-glucopyranose 1-phosphate <=> D-glucopyranose 6-phosphate (EC 5.4.2.2; PHOSPHOGLUCMUT-RXN)
   enzyme: phosphoglucomutase, encoded by Aco008954, Aco029581, Aco018422, Aco017741

Genes (16): Aco025285, Aco017465, Aco004997, Aco000407, Aco005298, Aco005979, Aco007526, Aco018795, Aco005636, Aco006497, Aco006314, Aco001975, Aco008954, Aco029581, Aco018422, Aco017741
